One subsystem of AGORA2 Brachyspira aalborgi PC4597II, a genome-scale metabolic model of Brachyspira aalborgi PC4597II, version 2.01: 11 reactions and 12 genes.

- L-aspartate + ATP -> 4-Phospho-L-aspartate + ADP in the cytosol. aspartate kinase, irreversible, encoded by Brachyspira_aalborgi_PC4597II__.RAST.CDS.2036.
- L-Aspartate 4-semialdehyde + Nicotinamide adenine dinucleotide phosphate + hydrogenphosphate <-> 4-Phospho-L-aspartate + proton + Nicotinamide adenine dinucleotide phosphate - reduced in the cytosol. aspartate-semialdehyde dehydrogenase (EC 1.2.1.11), encoded by Brachyspira_aalborgi_PC4597II__.RAST.CDS.1374.
- Choline sulfate + Water -> Choline + proton + sulfate in the cytosol. Choline sulfate sulfohydrolase (EC 3.1.6.6), encoded by Brachyspira_aalborgi_PC4597II__.RAST.CDS.933.
- L-homoserine + Nicotinamide adenine dinucleotide <-> L-Aspartate 4-semialdehyde + proton + Nicotinamide adenine dinucleotide - reduced in the cytosol. homoserine dehydrogenase (NADH) (EC 1.1.1.3), encoded by Brachyspira_aalborgi_PC4597II__.RAST.CDS.955.
- L-homoserine + Nicotinamide adenine dinucleotide phosphate <-> L-Aspartate 4-semialdehyde + proton + Nicotinamide adenine dinucleotide phosphate - reduced in the cytosol. homoserine dehydrogenase (NADPH) (EC 1.1.1.3), encoded by Brachyspira_aalborgi_PC4597II__.RAST.CDS.955.
- ATP + L-homoserine -> ADP + proton + O-phosphonato-L-homoserine(2-) in the cytosol. homoserine kinase (EC 2.7.1.39), encoded by Brachyspira_aalborgi_PC4597II__.RAST.CDS.1697.
- Water + O-phosphonato-L-homoserine(2-) -> hydrogenphosphate + L-threonine in the cytosol. Threonine Synthase (EC 4.2.3.1), encoded by Brachyspira_aalborgi_PC4597II__.RAST.CDS.441 or Brachyspira_aalborgi_PC4597II__.RAST.CDS.442.
- L-threonine -> 2-Oxobutanoate + Ammonium in the cytosol. L-Threonine Deaminase (EC 4.3.1.19), encoded by Brachyspira_aalborgi_PC4597II__.RAST.CDS.725.
- 3-Phospho-D-glycerate + Nicotinamide adenine dinucleotide <-> 3-phosphonatooxypyruvate(3-) + proton + Nicotinamide adenine dinucleotide - reduced in the cytosol. 3-Phospho-D-glycerateNAD+ 2-oxidoreductase (EC 1.1.1.95), encoded by Brachyspira_aalborgi_PC4597II__.RAST.CDS.823.
- Water + O-Phospho-L-serine -> hydrogenphosphate + L-serine in the cytosol. Phosphoserine Phosphatase (L-Serine) (EC 3.1.3.3), encoded by Brachyspira_aalborgi_PC4597II__.RAST.CDS.824 or Brachyspira_aalborgi_PC4597II__.RAST.CDS.200.
- L-serine + 5,6,7,8-Tetrahydrofolate <-> Glycine + Water + 5,10-Methylenetetrahydrofolate in the cytosol. Glycine Hydroxymethyltransferase, Reversible (EC 2.1.2.1), encoded by Brachyspira_aalborgi_PC4597II__.RAST.CDS.1115.

Genes: Brachyspira_aalborgi_PC4597II__.RAST.CDS.1374, Brachyspira_aalborgi_PC4597II__.RAST.CDS.2036, Brachyspira_aalborgi_PC4597II__.RAST.CDS.933, Brachyspira_aalborgi_PC4597II__.RAST.CDS.1115, Brachyspira_aalborgi_PC4597II__.RAST.CDS.955, Brachyspira_aalborgi_PC4597II__.RAST.CDS.1697, Brachyspira_aalborgi_PC4597II__.RAST.CDS.823, Brachyspira_aalborgi_PC4597II__.RAST.CDS.824, Brachyspira_aalborgi_PC4597II__.RAST.CDS.200, Brachyspira_aalborgi_PC4597II__.RAST.CDS.725, Brachyspira_aalborgi_PC4597II__.RAST.CDS.441, Brachyspira_aalborgi_PC4597II__.RAST.CDS.442

Subsystem: Glycine, serine, alanine, and threonine metabolism